EMBL GEMs Halomonas lutea DSM 23508: Lysine metabolism
Organism: Halomonas lutea DSM 23508
16 reactions and 10 genes.
The model file names no subsystems; reactions are grouped by the subsystem or pathway that their identifiers have in BiGG, VMH, KEGG or MetaCyc, so a group may be only a fragment of its pathway.

1. Lysine oxygenase, EC 1.13.12.2
   L-Lysine + O2 => CO2 + H+ + H2O + 5-Aminopentanamide  (cytosol)

2. APENTAMAH, EC 3.5.1.30
   H2O + 5-Aminopentanamide => 5-Aminopentanoate + Ammonia  (cytosol)
   Genes: WP_019019438.1

3. 5-aminopentanoate:2-oxoglutarate aminotransferase, EC 2.6.1.48
   2-Oxoglutarate + 5-Aminopentanoate <=> L-Glutamate + 5-Oxopentanoate  (cytosol)
   Genes: WP_019016737.1

4. 2 aminoadipate transaminase, EC 2.6.1.39
   L-Glutamate + 2 Oxoadipate <=> 2-Oxoglutarate + L 2 Aminoadipate  (cytosol)

5. D Lysine2 oxoglutarate aminotransferase
   2-Oxoglutarate + D-Lysine <=> D-Glutamate + 6-Amino-2-oxohexanoate  (cytosol)

6. PPD2CSPp spontaneous cyclization reaction
   6-Amino-2-oxohexanoate <=> H2O + Delta1-Piperideine-2-carboxylate  (cytosol)

7. L PipecolateNADP 2 oxidoreductase, EC 1.5.1.21
   H+ + NADPH + Delta1-Piperideine-2-carboxylate => NADP+ + L-Pipecolate  (cytosol)
   Genes: WP_019019030.1

8. L Pipecolateoxygen 1 6 oxidoreductase, EC 1.5.3.7
   O2 + L-Pipecolate => H+ + Hydrogen peroxide + 2,3,4,5-Tetrahydropyridine-2-carboxylate  (cytosol)
   Genes: WP_019018913.1

9. AAPSAS, EC 1.2.1.31, 1.4.1.18
   H+ + H2O + 2,3,4,5-Tetrahydropyridine-2-carboxylate <=> L 2 Aminoadipate 6 semialdehyde  (cytosol)

10. L-aminoadipate-semialdehyde dehydrogenase (NADH), EC 1.2.1.31
   H2O + NAD+ + L 2 Aminoadipate 6 semialdehyde => 2 H+ + NADH + L 2 Aminoadipate  (cytosol)

11. Glutarate-semialdehyde:NAD+ oxidoreductase, EC 1.2.1.20
   H2O + NAD+ + 5-Oxopentanoate => 2 H+ + NADH + Glutarate  (cytosol)
   Genes: WP_019017987.1 or WP_019019489.1

12. Glutaryl-CoA synthetase, EC 6.2.1.6
   ATP + CoA + Glutarate => ADP + Phosphate + Glutaryl-CoA  (cytosol)
   Genes: WP_019016794.1

13. Glutaryl-CoA dehydrogenase (citosol), EC 1.3.99.7
   FAD + H+ + Glutaryl-CoA => Crotonoyl-CoA + CO2 + FADH2  (cytosol)
   Genes: WP_019018500.1

14. Lysine racemase, EC 5.1.1.9
   L-Lysine <=> D-Lysine  (cytosol)

15. 2 Oxoadipatelipoamde 2 oxidoreductase decarboxylating and acceptor succinylating, EC 1.2.4.2
   H+ + 2 Oxoadipate + Lipoamide => CO2 + S-Glutaryldihydrolipoamide  (cytosol)
   Genes: WP_019016797.1

16. Glutaryl CoAdihydrolipoamide S succinyltransferase, EC 2.3.1.61
   CoA + S-Glutaryldihydrolipoamide => Dihydrolipoamide + Glutaryl-CoA  (cytosol)
   Genes: WP_026300245.1

Genes: WP_019019030.1, WP_019019438.1, WP_019016737.1, WP_019016794.1, WP_026300245.1, WP_019018500.1, WP_019018913.1, WP_019016797.1, WP_019017987.1, WP_019019489.1